L-threonine degradation via oxydo-reductase pathway in Marinomonas posidonica IVIA-Po-181

Class: Amino-acid degradation. Proteins placed by automatic annotation (unreviewed entries).

Sub-pathway: glycine from L-threonine
Step 1 of 2: L-threonine 3-dehydrogenase (EC 1.1.1.103). Genes: tdh (Mar181_0579, F6D0B4)
  L-threonine + NAD(+) = (2S)-2-amino-3-oxobutanoate + NADH + H(+) [RHEA:13161]
Step 2 of 2: glycine C-acetyltransferase (EC 2.3.1.29). Genes: kbl (Mar181_0580, F6D0B5)
  glycine + acetyl-CoA = (2S)-2-amino-3-oxobutanoate + CoA [RHEA:20736]
